Organism: Aegilops tauschii
Source: MapMan bin assignment (PLAZA 5.0)

Sensing and signalling (4):
AET1Gv20988700, AET3Gv20565300, AET6Gv20435900, AET7Gv20948300

MapMan bin: External stimuli response > carbon dioxide
Identifier: 26.2
Parent bin: External stimuli response
Child terms with annotated genes: External stimuli response > carbon dioxide > sensing and signalling (4)
